L-proline biosynthesis in Scytalopus superciliaris

Class: Amino-acid biosynthesis. Proteins placed by automatic annotation (unreviewed entries).

Sub-pathway: L-glutamate 5-semialdehyde from L-glutamate
Step 2 of 2: glutamate-5-semialdehyde dehydrogenase (EC 1.2.1.41); glutamate 5-kinase (EC 2.7.2.11). Genes: Aldh18a1 (SCYSUP_R07456, A0A7L1YKV7)
  L-glutamate 5-semialdehyde + phosphate + NADP(+) = L-glutamyl 5-phosphate + NADPH + H(+) [RHEA:19541]
  L-glutamate + ATP = L-glutamyl 5-phosphate + ADP [RHEA:14877]

Sub-pathway: L-glutamate 5-semialdehyde from L-ornithine
Step 1 of 1: ornithine aminotransferase (EC 2.6.1.13). Genes: Oat (SCYSUP_R01930, A0A7L1Z4Y2)
  a 2-oxocarboxylate + L-ornithine = L-glutamate 5-semialdehyde + an L-alpha-amino acid [RHEA:13877]
  L-ornithine + 2-oxoglutarate = L-glutamate 5-semialdehyde + L-glutamate [RHEA:25160]

Sub-pathway: L-proline from L-glutamate 5-semialdehyde
Step 1 of 1: pyrroline-5-carboxylate reductase (EC 1.5.1.2). Genes: Pycr2 (SCYSUP_R12144, A0A7L1YRV8)
  L-proline + NAD(+) = (S)-1-pyrroline-5-carboxylate + NADH + 2 H(+) [RHEA:14105]
  L-proline + NADP(+) = (S)-1-pyrroline-5-carboxylate + NADPH + 2 H(+) [RHEA:14109]
